Betaine biosynthesis via choline pathway in Roseobacter litoralis Och 149

Class: Amine and polyamine biosynthesis. Proteins placed by automatic annotation (unreviewed entries).

Sub-pathway: betaine aldehyde from choline (cytochrome c reductase route)
Step 1 of 1: choline dehydrogenase (EC 1.1.99.1). Genes: betA (RLO149_c011700, F7ZCE3)
  choline + A = betaine aldehyde + AH2 [RHEA:17433]

Not placed at a step:
Other members. Genes: betI (RLO149_c011660, F7ZBX8)
